Organism: Shewanella frigidimarina NCIMB 400. Proteins placed by automatic annotation (unreviewed entries).

Member: dTDP-4-dehydrorhamnose reductase (EC 1.1.1.133). Genes: Sfri_2828 (Q07Z97), Sfri_2761 (Q07ZG3)
  dTDP-beta-L-rhamnose + NADP(+) = dTDP-4-dehydro-beta-L-rhamnose + NADPH + H(+) [RHEA:21796]
Member: UDP-N-acetylglucosamine--undecaprenyl-phosphate N-acetylglucosaminephosphotransferase (EC 2.7.8.33). Genes: wecA (Sfri_2825, Q07ZA0), wecA (Sfri_2824, Q07ZA1)
  di-trans,octa-cis-undecaprenyl phosphate + UDP-N-acetyl-alpha-D-glucosamine = N-acetyl-alpha-D-glucosaminyl-di-trans,octa-cis-undecaprenyl diphosphate + UMP [RHEA:28090]

Pathway: LPS O-antigen biosynthesis (bacterial outer membrane biogenesis) in Shewanella frigidimarina NCIMB 400.
